Base excision repair - Dickeya solani IPO 2222
KEGG pathway dso03410
Organism: Dickeya solani IPO 2222 (Prokaryotes > Bacteria > Enterobacteria > Dickeya)
Genes are placed on KEGG's reference pathway by orthology. The organism may not use every step.
Class: Genetic Information Processing > Replication and repair

Base excision repair (BER) is the predominant DNA damage repair pathway for the processing of small base lesions, derived from oxidation and alkylation damages. BER is normally defined as DNA repair initiated by lesion-specific DNA glycosylases and completed by either of the two sub-pathways: short-patch BER where only one nucleotide is replaced and long-patch BER where 2-13 nucleotides are replaced. Each sub-pathway of BER relies on the formation of protein complexes that assemble at the site of the DNA lesion and facilitate repair in a coordinated fashion. This process of complex formation appears to provide an increase in specificity and efficiency to the BER pathway, thereby facilitating the maintenance of genome integrity by preventing the accumulation of highly toxic repair intermediates.

Genes
* A4U42_19475: endonuclease III [K10773; EC 3.2.2.-, 4.2.99.18]
* A4U42_03425: uracil-DNA glycosylase [K03648; EC 3.2.2.27]
* A4U42_13750: A/G-specific adenine glycosylase [K03575; EC 3.2.2.31]
* A4U42_09885: DNA-formamidopyrimidine glycosylase [K10563; EC 3.2.2.23, 4.2.99.18]
* A4U42_15320: endonuclease VIII [K05522; EC 3.2.2.-, 4.2.99.18]
* A4U42_13385: DNA-3-methyladenine glycosylase [K01247; EC 3.2.2.21]
* A4U42_06270: hypothetical protein [K13529; EC 3.2.2.21]
* A4U42_09340: DNA-3-methyladenine glycosidase [K01246; EC 3.2.2.20]
* A4U42_19250: exodeoxyribonuclease III [K01142; EC 3.1.11.2]
* A4U42_18195: deoxyribonuclease IV [K01151; EC 3.1.21.2]
* A4U42_08685: DNA polymerase I [K02335; EC 2.7.7.7]
* A4U42_12540: single-stranded-DNA-specific exonuclease RecJ [K07462; EC 3.1.-.-]
* ligA (A4U42_04640): DNA ligase (NAD(+)) LigA [K01972; EC 6.5.1.2]
* ligB (A4U42_08595): DNA ligase B [K01972; EC 6.5.1.2]
